Pathway: Glyoxylate and dicarboxylate metabolism - Shewanella psychrotolerans
KEGG pathway spsj00630
Organism: Shewanella psychrotolerans (Prokaryotes > Bacteria > other Gammaproteobacteria > Shewanella)
Genes are placed on KEGG's reference pathway by orthology. The organism may not use every step.
Class: Metabolism > Carbohydrate metabolism

[Glyoxylate cycle (module M00012, complete in this genome)]
1. Acetyl-CoA + Oxaloacetate <=> Citrate. Citrate + CoA <=> Acetyl-CoA + H2O + Oxaloacetate (R00351, EC 2.3.3.1). Catalysed by citrate synthase: K0I62_11585.
2. Citrate <=> cis-Aconitate. Citrate <=> cis-Aconitate + H2O (R01325, EC 4.2.1.3). Catalysed by aconitate hydratase 2 / 2-methylisocitrate dehydratase: acnB (K0I62_17215).
3. cis-Aconitate <=> Isocitrate. Isocitrate <=> cis-Aconitate + H2O (R01900, EC 4.2.1.3). Catalysed by aconitate hydratase 2 / 2-methylisocitrate dehydratase: acnB.
4. Isocitrate => Glyoxylate. Isocitrate <=> Succinate + Glyoxylate (R00479, EC 4.1.3.1). Catalysed by isocitrate/methylisocitrate lyase: aceA (K0I62_05815).
5. Acetyl-CoA + Glyoxylate <=> (S)-Malate. (S)-Malate + CoA <=> Acetyl-CoA + H2O + Glyoxylate (R00472, EC 2.3.3.9). Catalysed by malate synthase: aceB (K0I62_05810), K0I62_06430.
6. (S)-Malate <=> Oxaloacetate. (S)-Malate + NAD+ <=> Oxaloacetate + NADH + H+ (R00342, EC 1.1.1.37). Catalysed by malate dehydrogenase: mdh (K0I62_04015).

[Photorespiration (module M00532, partly present)]
1. D-Ribulose 1,5-bisphosphate => 2-Phosphoglycolate + 3-Phospho-D-glycerate. Reaction R03140. No gene is listed for this step.
2. 2-Phosphoglycolate => Glycolate. 2-Phosphoglycolate + H2O <=> Glycolate + Orthophosphate (R01334, EC 3.1.3.18). Catalysed by phosphoglycolate phosphatase: K0I62_01075, K0I62_11850.
3. Glycolate + Oxygen <=> Glyoxylate + Hydrogen peroxide. Reaction R00475. No gene is listed for this step.
4. Hydrogen peroxide => Oxygen. 2 Hydrogen peroxide <=> Oxygen + 2 H2O (R00009, EC 1.11.1.6). Catalysed by catalase: K0I62_03810, katB (K0I62_16155).
5. From the product of step 3: Glyoxylate + L-Glutamate => 2-Oxoglutarate + Glycine. Glycine + 2-Oxoglutarate <=> Glyoxylate + L-Glutamate (R00372, EC 2.6.1.44). Catalysed by alanine-glyoxylate transaminase / serine-glyoxylate transaminase / serine-pyruvate transaminase: K0I62_17710.
  Alternative to step 5: Glyoxylate => Glycine. L-Alanine + Glyoxylate <=> Pyruvate + Glycine (R00369, EC 2.6.1.44). Catalysed by alanine-glyoxylate transaminase / serine-glyoxylate transaminase / serine-pyruvate transaminase: K0I62_17710.
6. Glycine => L-Serine. 5,10-Methylenetetrahydrofolate + Glycine + H2O <=> Tetrahydrofolate + L-Serine (R00945, EC 2.1.2.1). Catalysed by glycine hydroxymethyltransferase: K0I62_05145.
7. L-Serine + Glyoxylate <=> Hydroxypyruvate + Glycine (R00588, EC 2.6.1.45). Catalysed by alanine-glyoxylate transaminase / serine-glyoxylate transaminase / serine-pyruvate transaminase: K0I62_17710.
8. Hydroxypyruvate => D-Glycerate. D-Glycerate + NAD+ <=> Hydroxypyruvate + NADH + H+ (R01388, EC 1.1.1.29). Catalysed by glycerate dehydrogenase: K0I62_04115.
9. D-Glycerate => 3-Phospho-D-glycerate. Reaction R01514. No gene is listed for this step.
10. From the product of step 7: Glycine => Ammonia. Glycine + Tetrahydrofolate + NAD+ <=> 5,10-Methylenetetrahydrofolate + Ammonia + CO2 + NADH + H+ (R01221, EC 1.4.1.27). Catalysed by glycine cleavage system P protein (glycine dehydrogenase): gcvP (K0I62_15345); dihydrolipoyl dehydrogenase: lpdA (K0I62_17240); glycine cleavage system T protein (aminomethyltransferase): gcvT (K0I62_15355); glycine cleavage system H protein: gcvH (K0I62_15350).

[Further reactions]
  Acetyl-CoA => Acetoacetyl-CoA. 2 Acetyl-CoA <=> CoA + Acetoacetyl-CoA (R00238, EC 2.3.1.9). Catalysed by acetyl-CoA C-acetyltransferase: K0I62_08265.
  Formate <=> CO2. Formate + NAD+ <=> H+ + CO2 + NADH (R00519, EC 1.17.1.9). Catalysed by formate dehydrogenase major subunit: K0I62_00280, K0I62_00300, fdhF (K0I62_03755); formate dehydrogenase iron-sulfur subunit: fdh3B (K0I62_00285), fdh3B (K0I62_00305); formate dehydrogenase subunit gamma: K0I62_00290, K0I62_00310.
  Glycolate <=> Glyoxylate. Glycolate + NAD+ <=> Glyoxylate + NADH + H+ (R00717, EC 1.1.1.29). Catalysed by glycerate dehydrogenase: K0I62_04115.
  L-Glutamate => L-Glutamine. ATP + L-Glutamate + Ammonia <=> ADP + Orthophosphate + L-Glutamine (R00253, EC 6.3.1.2). Catalysed by glutamine synthetase: glnA (K0I62_01280), K0I62_15155.
  D-Glycerate <=> 2-Hydroxy-3-oxopropanoate. D-Glycerate + NAD+ <=> 2-Hydroxy-3-oxopropanoate + NADH + H+ (R01745, EC 1.1.1.60). Catalysed by 2-hydroxy-3-oxopropionate reductase: K0I62_11795.
  D-Glycerate <=> 2-Hydroxy-3-oxopropanoate. D-Glycerate + NADP+ <=> 2-Hydroxy-3-oxopropanoate + NADPH + H+ (R01747, EC 1.1.1.60). Catalysed by 2-hydroxy-3-oxopropionate reductase: K0I62_11795.
  D-Glycerate => 2-Phospho-D-glycerate. D-Glycerate + ATP <=> 2-Phospho-D-glycerate + ADP (R08572, EC 2.7.1.165). Catalysed by glycerate 2-kinase: K0I62_06515.
  Acetate => Acetyl-CoA. ATP + Acetate + CoA <=> AMP + Diphosphate + Acetyl-CoA (R00235, EC 6.2.1.1). Catalysed by acetyl-CoA synthetase: acs (K0I62_12035).
  4-Hydroxy-2-oxoglutarate <=> Pyruvate + Glyoxylate (R00470, EC 4.1.3.42). Catalysed by 2-dehydro-3-deoxyphosphogluconate aldolase / (4S)-4-hydroxy-2-oxoglutarate aldolase: K0I62_10535.
  N-Formylderivatives => Formate. 10-Formyltetrahydrofolate + H2O <=> Formate + Tetrahydrofolate (R00944, EC 3.5.1.10). Catalysed by formyltetrahydrofolate deformylase: purU (K0I62_06095).

[Compounds on the reference map, across all species]
Oxygen; CO2; Ammonia; Pyruvate; Acetyl-CoA; L-Glutamate; 2-Oxoglutarate; Hydrogen peroxide; Acetate; Oxaloacetate; Glycine; Succinate; Glyoxylate; Formate; L-Glutamine; L-Serine; Succinyl-CoA; Propanoyl-CoA; Glycerone phosphate; Butanoyl-CoA; (S)-Malate; Citrate; Glycolate; Hydroxypyruvate; 3-Phospho-D-glycerate; Oxalate; D-Glycerate; Glycolaldehyde; Isocitrate; Oxalyl-CoA; Acetoacetyl-CoA; cis-Aconitate; meso-Tartaric acid; 2-Phospho-D-glycerate; (S)-Methylmalonyl-CoA; Formyl-CoA; Crotonoyl-CoA; Pentanoyl-CoA; (R,R)-Tartaric acid; Dihydroxyfumarate; 2-Phosphoglycolate; 4-Hydroxy-2-oxoglutarate; 2-Hydroxy-3-oxopropanoate; D-Ribulose 1,5-bisphosphate; (R)-Methylmalonyl-CoA; Ethylene glycol; Mesaconate; 3-Ethylmalate; 3-Oxalomalate; 3-Propylmalate; Formyl phosphate; 2-Hydroxy-3-oxoadipate; 2-Hydroxy-3-oxosuccinate; trans-2,3-Epoxysuccinate; (R)-3-Hydroxybutanoyl-CoA; L-threo-3-Methylaspartate; L-Malyl-CoA; L-erythro-3-Methylmalyl-CoA; 2-Methylfumaryl-CoA; N-Formylderivatives; (2S)-Ethylmalonyl-CoA; (2S)-Methylsuccinyl-CoA; (2R)-Ethylmalonyl-CoA; D-Ribulose 1-phosphate

[Modules complete in this genome]
  Glyoxylate cycle (M00012)
  Glycine cleavage system (M00621)

[Related pathways]
  Glycolysis / Gluconeogenesis; Citrate cycle (TCA cycle); Pentose phosphate pathway; Ascorbate and aldarate metabolism; Fatty acid degradation; Purine metabolism; Alanine, aspartate and glutamate metabolism; Glycine, serine and threonine metabolism; Pyruvate metabolism; Carbon fixation by Calvin cycle; Vitamin B6 metabolism; Nitrogen metabolism
